One subsystem of EMBL GEMs Corynebacterium testudinoris DSM 44614, a genome-scale metabolic model of Corynebacterium testudinoris DSM 44614: 81 reactions and 59 genes.
The model file names no subsystems; reactions are grouped by the subsystem or pathway that their identifiers have in BiGG, VMH, KEGG or MetaCyc, so a group may be only a fragment of its pathway.

reaction | equation | compartment | EC | gene rule | PMID
2hh24dd hydratase | H2O + 2-Hydroxyhepta-2-4-dienedioate -> 2,4-Dihydroxyhept-2-enedioate | cytosol | - | WP_047252133.1 | -
2,4-dihydroxyhept-2-ene-1,7-dioic acid aldolase | 2,4-Dihydroxyhept-2-enedioate -> Pyruvate + Succinic semialdehyde | cytosol | 4.1.2.52 | WP_047252134.1 | -
Methylisocitrate lyase | Methylisocitrate <-> Pyruvate + Succinate | cytosol | 4.1.3.30 | WP_047252439.1 | -
3-oxoacid CoA-transferase (Succinyl-CoA: 3-methylbutanoate) | Succinyl-CoA + 3-Methylbutanoic acid <-> Succinate + Isovaleryl-CoA | cytosol | - | - | -
4-methyl-2-oxopentaoate dehydrogenase (ferredoxin) | 4-Methyl-2-oxopentanoate + CoA + Ferredoxin (oxidized form 4:2) <-> CO2 + H+ + Isovaleryl-CoA + Ferredoxin (reduced form 4:2) | cytosol | - | - | -
Butyraldehyde:ferredoxin oxidoreductase | Butanal + H2O + Ferredoxin (oxidized form 4:2) <-> Butyrate (n-C4:0) + 3 H+ + Ferredoxin (reduced form 4:2) | cytosol | - | - | -
3-methyl-2-oxobutanoate dehydrogenase (ferredoxin) | 3-Methyl-2-oxobutanoate + CoA + Ferredoxin (oxidized form 4:2) <-> CO2 + H+ + Isobutyryl-CoA + Ferredoxin (reduced form 4:2) | cytosol | - | - | -
Propanoyl-CoA: succinate CoA-transferase | Propanoyl-CoA + Succinate -> Propionate (n-C3:0) + Succinyl-CoA | cytosol | 2.8.3.1 | WP_047253762.1 | -
Acetate-CoA ligase (ADP-forming) | ATP + CoA + Propionate (n-C3:0) -> ADP + Phosphate + Propanoyl-CoA | cytosol | 6.2.1.13 | - | -
2-methylcitrate synthase | H2O + Oxaloacetate + Propanoyl-CoA -> 2-Methylcitrate + CoA + H+ | cytosol | 2.3.3.5 | - | -
2-methylcitrate dehydratase | 2-Methylcitrate -> Cis-2-Methylaconitate + H2O | cytosol | 4.2.1.79 | WP_047252438.1 | -
2-methylisocitrate dehydratase | Cis-2-Methylaconitate + H2O <-> Methylisocitrate | cytosol | 4.2.1.99 | WP_047254471.1 | -
Phosphate acetyltransferase | Phosphate + Propanoyl-CoA -> CoA + Propanoyl phosphate | cytosol | 2.3.1.8 | WP_047253895.1 | -
Propionate kinase | ADP + Propanoyl phosphate <-> ATP + Propionate (n-C3:0) | cytosol | 2.7.2.15 | WP_047253808.1 | -
3-(3-hydroxy-phenyl)propionate hydroxylase | 3-(3-hydroxy-phenyl)propionate + H+ + NADH + O2 -> 3-(2,3-Dihydroxyphenyl)propanoate + H2O + NAD+ | cytosol | 1.14.13.127 | WP_047252127.1 | -
2,3-dihydroxypheylpropionate 1,2-dioxygenase | 3-(2,3-Dihydroxyphenyl)propanoate + O2 -> H+ + 2-Hydroxy-6-oxonona-2,4-diene-1,9-dioate | cytosol | 1.13.11.16 | - | -
2-hydroxy-6-ketonona-2,4-dienedioic acid hydrolase | H2O + 2-Hydroxy-6-oxonona-2,4-diene-1,9-dioate -> H+ + 2-Oxopent-4-enoate + Succinate | cytosol | 3.7.1.14 | WP_047253307.1 or WP_083985641.1 | -
2-oxopent-4-enoate hydratase | H2O + 2-Oxopent-4-enoate -> 4-Hydroxy-2-oxopentanoate | cytosol | 4.2.1.80 | WP_047252133.1 | -
4-hydroxy-2-oxopentanoate aldolase | 4-Hydroxy-2-oxopentanoate -> Acetaldehyde + Pyruvate | cytosol | 4.1.3.39 | - | -
Aldehyde dehydrogenase (acetaldehyde, NAD) | Acetaldehyde + H2O + NAD+ -> Acetate + 2 H+ + NADH | cytosol | 1.2.1.5 | WP_047252461.1 or WP_047252653.1 or WP_047253926.1 or (WP_047252461.1 and WP_047252653.1) | -
Aldehyde dehydrogenase (acetaldehyde, NADP) | Acetaldehyde + H2O + NADP+ -> Acetate + 2 H+ + NADPH | cytosol | 1.2.1.5 | WP_047253926.1 | -
Arbutin 6-phosphate glucohydrolase | Arbutin 6-phosphate + H2O -> D-Glucose 6-phosphate + Hydroquinone | cytosol | 3.2.1.86 | WP_047253861.1 | -
Phosphoglucomutase | D-Glucose 1-phosphate <-> D-Glucose 6-phosphate | cytosol | 5.4.2.5 | WP_047253748.1 | -
Alpha,alpha-trehalose-phosphate synthase (UDP-forming) | D-Glucose 6-phosphate + UDPglucose -> H+ + Alpha,alpha'-Trehalose 6-phosphate + UDP | cytosol | 2.4.1.15 | WP_047253807.1 | -
Trehalose-6-phosphate hydrolase | H2O + Alpha,alpha'-Trehalose 6-phosphate -> D-Glucose 6-phosphate + D-Glucose | cytosol | 3.2.1.93 | WP_047252289.1 | -
Xylose isomerase | D-Glucose <-> D-Fructose | cytosol | 5.3.1.5 | - | -
Trehalose-phosphatase | H2O + Alpha,alpha'-Trehalose 6-phosphate -> Phosphate + Trehalose | cytosol | 3.1.3.12 | WP_047253808.1 | -
Maltose trehalose isomerase | Trehalose <-> Maltose | cytosol | 5.4.99.16 | WP_047254378.1 or WP_083985548.1 | -
Amylomaltase (maltotriose) | Maltose + Maltotriose -> D-Glucose + Maltotetraose | cytosol | 2.4.1.25 | WP_047253534.1 | -
Amylomaltase (maltotetraose) | Maltose + Maltotetraose -> D-Glucose + Maltopentaose | cytosol | 2.4.1.25 | WP_047253534.1 | -
Amylomaltase (maltopentaose) | Maltose + Maltopentaose -> D-Glucose + Maltohexaose | cytosol | 2.4.1.25 | WP_047253534.1 | -
Amylomaltase (maltohexaose) | Maltose + Maltohexaose -> D-Glucose + Maltoheptaose | cytosol | 2.4.1.25 | WP_047253534.1 | -
Maltodextrin glucosidase (maltoheptaose) | H2O + Maltoheptaose -> D-Glucose + Maltohexaose | cytosol | 3.2.1.20 | WP_047252701.1 | -
Maltodextrin glucosidase (maltohexaose) | H2O + Maltohexaose -> D-Glucose + Maltopentaose | cytosol | 3.2.1.20 | WP_047252701.1 | -
Maltodextrin glucosidase (maltopentaose) | H2O + Maltopentaose -> D-Glucose + Maltotetraose | cytosol | 3.2.1.74 | WP_047252701.1 | -
Maltodextrin glucosidase (maltotetraose) | H2O + Maltotetraose -> D-Glucose + Maltotriose | cytosol | - | WP_047252701.1 | -
Maltodextrin glucosidase (maltotriose) | H2O + Maltotriose -> D-Glucose + Maltose | cytosol | 3.2.1.20 | WP_047252701.1 | -
Maltodextrin phosphorylase (maltopentaose) | Maltopentaose + Phosphate <-> D-Glucose 1-phosphate + Maltotetraose | cytosol | 2.4.1.1 | WP_047253389.1 | -
Maltodextrin phosphorylase (maltohexaose) | Maltohexaose + Phosphate <-> D-Glucose 1-phosphate + Maltopentaose | cytosol | 2.4.1.1 | WP_047253389.1 | -
Maltodextrin phosphorylase (maltoheptaose) | Maltoheptaose + Phosphate <-> D-Glucose 1-phosphate + Maltohexaose | cytosol | 2.4.1.1 | WP_047253389.1 | -
N-Acetylneuraminate lyase | N-Acetylneuraminate -> N-Acetyl-D-mannosamine + Pyruvate | cytosol | 4.1.3.3 | WP_047253814.1 | -
N-acetyl-D-mannosamine kinase | N-Acetyl-D-mannosamine + ATP -> N-Acetyl-D-mannosamine 6-phosphate + ADP + H+ | cytosol | 2.7.1.60 | - | -
N-acetylmannosamine 6-phosphate epimerase | N-Acetyl-D-mannosamine 6-phosphate <-> N-Acetyl-D-glucosamine 6-phosphate | cytosol | 5.1.3.9 | WP_047253816.1 | -
N-acetylglucosamine-6-phosphate deacetylase | N-Acetyl-D-glucosamine 6-phosphate + H2O -> Acetate + D-Glucosamine 6-phosphate | cytosol | 3.5.1.25 | WP_047253813.1 | -
Glucosamine-6-phosphate deaminase | D-Glucosamine 6-phosphate + H2O -> D-Fructose 6-phosphate + Ammonium | cytosol | 3.5.99.6 | WP_047253812.1 | -
D-fructose 6-phosphate phosphatase | D-Fructose 6-phosphate + H2O -> D-Fructose + Phosphate | cytosol | - | WP_047252644.1 or WP_047253982.1 | -
Mannose-6-phosphate isomerase | D-Mannose 6-phosphate <-> D-Fructose 6-phosphate | cytosol | 5.3.1.8 | WP_047252496.1 | -
Aldehyde dehydrogenase (phenylacetaldehyde, NAD) | H2O + NAD+ + Phenylacetaldehyde <-> 2 H+ + NADH + Phenylacetic acid | cytosol | 1.2.1.5 | WP_047252136.1 | -
Phenylacetate-CoA ligase | ATP + CoA + Phenylacetic acid -> AMP + Phenylacetyl-CoA + Diphosphate | cytosol | 6.2.1.30 | WP_047254042.1 | -
Ring 1,2-phenylacetyl-CoA epoxidase (NADPH) | H+ + NADPH + O2 + Phenylacetyl-CoA -> H2O + NADP+ + Ring 1,2-epoxyphenylacetyl-CoA | cytosol | - | WP_047254045.1 and WP_047254046.1 and WP_047254047.1 and WP_047254048.1 and WP_047254468.1 | -
Ring 1,2-epoxyphenylacetyl-CoA isomerase (oxepin-CoA forming) | Ring 1,2-epoxyphenylacetyl-CoA <-> 2-oxepin-2(3H)-ylideneacetyl-CoA | cytosol | - | - | -
Oxepin-CoA hydrolase/ 3-oxo-5,6-dehydrosuberyl-CoA semialdehyde dehydrogenase (NADP+) | 2-oxepin-2(3H)-ylideneacetyl-CoA + 2 H2O + NADP+ -> 3-oxo-5,6-dehydrosuberyl-CoA + 2 H+ + NADPH | cytosol | - | WP_047254056.1 | -
3-oxo-5,6-dehydrosuberyl-CoA thiolase | 3-oxo-5,6-dehydrosuberyl-CoA + CoA -> 2,3-dehydroadipyl-CoA + Acetyl-CoA | cytosol | 2.3.1.223 | - | -
2,3-dehydroadipyl-CoA hydratase | 2,3-dehydroadipyl-CoA + H2O <-> (3S)-3-Hydroxyadipyl-CoA | cytosol | 4.2.1.17 | - | -
3-hydroxyadipyl-CoA dehydrogenase (NAD+) | (3S)-3-Hydroxyadipyl-CoA + NAD+ <-> H+ + NADH + 3-Oxoadipyl-CoA | cytosol | 1.1.1.35 | - | -
Aldehyde dehydrogenase (propanal, NADP) | H2O + NADP+ + Propanal -> 2 H+ + NADPH + Propionate (n-C3:0) | cytosol | - | WP_047253926.1 | -
Aldehyde dehydrogenase (butanal, NAD) | Butanal + H2O + NAD+ -> Butyrate (n-C4:0) + 2 H+ + NADH | cytosol | - | WP_047252461.1 | -
6-phospho-beta-glucosidase | H2O + 6pgg c -> D-Glucose 6-phosphate + D-Glucose | cytosol | - | WP_047253861.1 | -
Cytidine hydrolase | Cytidine + H2O -> Cytosine + D-Ribose | cytosol | 3.2.2.8 | WP_047253290.1 or WP_047253502.1 | -
Ribokinase | ATP + D-Ribose -> ADP + H+ + Alpha-D-Ribose 5-phosphate | cytosol | 2.7.1.15 | WP_047253557.1 | -
Ribose 5-phosphate phosphatase | H2O + Alpha-D-Ribose 5-phosphate -> Phosphate + D-Ribose | cytosol | - | WP_047252644.1 or WP_047253982.1 | -
Beta-fructofuranosidase | H2O + Sucrose 6-phosphate -> D-Fructose + D-Glucose 6-phosphate | cytosol | 3.2.1.26 | WP_047252788.1 or WP_047253831.1 | -
Fructose-1-phosphate kinase | ATP + D-Fructose 1-phosphate -> ADP + D-Fructose 1,6-bisphosphate + H+ | cytosol | 2.7.1.56 | WP_047253247.1 | -
Lactaldehyde dehydrogenase | H2O + L-Lactaldehyde + NAD+ -> 2 H+ + L-Lactate + NADH | cytosol | 1.2.1.22 | WP_047252461.1 or WP_047253926.1 | -
Lacaldehyde reductase (S-propane-1,2-diol forming) | H+ + L-Lactaldehyde + NADH <-> (S)-Propane-1,2-diol + NAD+ | cytosol | 1.1.1.77 | - | -
2-Oxobutanoate formate lyase | 2-Oxobutanoate + CoA -> Formate + Propanoyl-CoA | cytosol | 2.3.1.54 | WP_047253046.1 or (WP_047253044.1 and WP_047253046.1) | -
Oxalyl-CoA decarboxylase | H+ + Oxalyl-CoA -> CO2 + Formyl-CoA | cytosol | 4.1.1.8 | - | -
Phosphoglycolate phosphatase | 2-Phosphoglycolate + H2O -> Glycolate + Phosphate | cytosol | 3.1.3.18 | WP_047253493.1 or WP_047253605.1 or WP_047254464.1 | -
Glycolate oxidase | Glycolate + Ubiquinone-8 -> Glyoxylate + Ubiquinol-8 | cytosol | - | WP_083985415.1 | -
Glycolate oxidase | Glycolate + Menaquinone 8 -> Glyoxylate + Menaquinol 8 | cytosol | - | WP_083985415.1 | -
Glycolate oxidase | 2-Demethylmenaquinone 8 + Glycolate -> 2-Demethylmenaquinol 8 + Glyoxylate | cytosol | - | WP_083985415.1 | -
Phosphomannomutase | D-Mannose 1-phosphate <-> D-Mannose 6-phosphate | cytosol | 5.4.2.8 | WP_047252495.1 or WP_047254164.1 or WP_047254336.1 | -
Mannose 6-phosphate phosphatase | H2O + D-Mannose 6-phosphate -> D-Mannose + Phosphate | cytosol | - | WP_047252644.1 or WP_047252998.1 or WP_047253982.1 | -
Hexokinase (D-mannose:ATP) | ATP + D-Mannose -> ADP + H+ + D-Mannose 6-phosphate | cytosol | 2.7.1.7 | - | -
Phosphopentomutase 2 (deoxyribose) | 2-Deoxy-D-ribose 1-phosphate <-> 2-Deoxy-D-ribose 5-phosphate | cytosol | 5.4.2.7 | - | -
Deoxyribose-phosphate aldolase | 2-Deoxy-D-ribose 5-phosphate -> Acetaldehyde + Glyceraldehyde 3-phosphate | cytosol | 4.1.2.4 | WP_047253364.1 | -
Sucrose hydrolyzing enzyme | H2O + Sucrose -> D-Fructose + D-Glucose | cytosol | 3.2.1.48 | WP_047252788.1 or WP_047253831.1 | -
UDPglucose 4-epimerase | UDPglucose <-> UDPgalactose | cytosol | 5.1.3.2 | WP_047252210.1 or WP_047253235.1 | -
Uridine hydrolase | H2O + Uridine -> D-Ribose + Uracil | cytosol | 3.2.2.3 | WP_047253290.1 or WP_047253502.1 | -
Glycerol-3-phosphatase | Glycerol 3-phosphate + H2O -> Glycerol + Phosphate | cytosol | 3.1.3.21 | WP_047252644.1 or WP_047252967.1 or WP_047253982.1 | -
Glycerol kinase | ATP + Glycerol -> ADP + Glycerol 3-phosphate + H+ | cytosol | 2.7.1.30 | WP_047253981.1 | -

Genes: WP_047252133.1, WP_047252127.1, WP_047253861.1, WP_047253814.1, WP_047253813.1, WP_047252136.1, WP_047252461.1, WP_047252653.1, WP_047253926.1, WP_047253534.1, WP_047253816.1, WP_047253290.1, WP_047253502.1, WP_047252134.1, WP_047253364.1, WP_047252644.1, WP_047253982.1, WP_047252788.1, WP_047253831.1, WP_047253247.1, WP_047252967.1, WP_047253812.1, WP_083985415.1, WP_047253981.1, WP_047253307.1, WP_083985641.1, WP_047252496.1, WP_047252438.1, WP_047252439.1, WP_047254471.1, WP_047252701.1, WP_047253389.1, WP_047252998.1, WP_047254378.1, WP_083985548.1, WP_047253046.1, WP_047253044.1, WP_047254056.1, WP_047254045.1, WP_047254046.1, WP_047254047.1, WP_047254048.1, WP_047254468.1, WP_047254042.1, WP_047253493.1, WP_047253605.1, WP_047254464.1, WP_047253748.1, WP_047252495.1, WP_047254164.1, WP_047254336.1, WP_047253808.1, WP_047253762.1, WP_047253895.1, WP_047253557.1, WP_047252289.1, WP_047253807.1, WP_047252210.1, WP_047253235.1

Subsystem: Alternate Carbon Metabolism